TCA cycle in Micromonospora pallida DSM 43817
Subsystem of EMBL GEMs Micromonospora pallida DSM 43817, a genome-scale metabolic model of Micromonospora pallida DSM 43817. It holds 4 reactions and 5 genes.
The model file names no subsystems; reactions are grouped by the subsystem or pathway that their identifiers have in BiGG, VMH, KEGG or MetaCyc, so a group may be only a fragment of its pathway.

1. 2-oxoglutarate synthase (rev), EC 1.2.7.3
   2-Oxoglutarate + Coenzyme A + H+ + Oxidized ferredoxin => CO2 + Succinyl-CoA + Reduced ferredoxin  (cytosol)

2. Pyruvate carboxylase, EC 6.4.1.1
   ATP + Bicarbonate + Pyruvate => ADP + H+ + Oxaloacetate + Phosphate  (cytosol)
   Genes: WP_091645825.1 or WP_091650902.1 or (WP_091648131.1 and WP_091650902.1)

3. Pyruvate dehydrogenase (dihydrolipoamide dehydrogenase) reversible, EC 1.8.1.4
   Nicotinamide adenine dinucleotide + Dihydrolipoamide => H+ + Nicotinamide adenine dinucleotide - reduced + Lipoamide  (cytosol)
   Genes: WP_091646876.1 and WP_091647762.1

4. Oxoglutarate dehydrogenase (lipoamide), EC 1.2.4.2
   2-Oxoglutarate + H+ + Lipoamide <=> CO2 + S Succinyldihydrolipoamide  (cytosol)